Central Metabolism in Erythrobacter flavus VG1
Subsystem of EMBL GEMs Erythrobacter flavus VG1, a genome-scale metabolic model of Erythrobacter flavus VG1. It holds 3 reactions and 4 genes.
The model file names no subsystems; reactions are grouped by the subsystem or pathway that their identifiers have in BiGG, VMH, KEGG or MetaCyc, so a group may be only a fragment of its pathway.

1. Glycerol-3-phosphate dehydrogenase (FAD) (G3PD), EC 1.1.99.5
   FAD + Glycerol 3-phosphate → Dihydroxyacetone phosphate + FADH2  (cytosol)
   Genes: WP_094063940.1

2. 3-oxoacid CoA-transferase (Succinyl-CoA: acetoacetate) (OCOAT1), EC 2.8.3.5
   Acetoacetate + Succinyl-CoA → Acetoacetyl-CoA + Succinate  (cytosol)
   Genes: WP_067671531.1 or (WP_067671528.1 and WP_067671531.1)

3. Pyruvate,phosphate dikinase. (PPDK), EC 2.7.9.1
   ATP + Phosphate + Pyruvate → AMP + H+ + Phosphoenolpyruvate + Diphosphate  (cytosol)
   Genes: WP_094063109.1